Organism: Kushneria marisflavi. Proteins placed by automatic annotation (unreviewed entries).

Sub-pathway: sn-glycerol 3-phosphate from glycerol
Step 1 of 1: glycerol kinase (EC 2.7.1.30). Genes: glpK (B9H00_16000, A0A240USA1)
  glycerol + ATP = sn-glycerol 3-phosphate + ADP + H(+) [RHEA:21644]

Pathway: glycerol degradation via glycerol kinase pathway (polyol metabolism) in Kushneria marisflavi.
